ABC transporters - Remersonia thermophila
KEGG pathway rthe02010
Organism: Remersonia thermophila (Eukaryotes > Fungi > Ascomycetes > Sordariomycetes)
Derived from the reference map by orthology, which does not show that the pathway is active here.
Class: Environmental Information Processing > Membrane transport

The ATP-binding cassette (ABC) transporters form one of the largest known protein families, and are widespread in bacteria, archaea, and eukaryotes. They couple ATP hydrolysis to active transport of a wide variety of substrates such as ions, sugars, lipids, sterols, peptides, proteins, and drugs. The structure of a prokaryotic ABC transporter usually consists of three components; typically two integral membrane proteins each having six transmembrane segments, two peripheral proteins that bind and hydrolyze ATP, and a periplasmic (or lipoprotein) substrate-binding protein. Many of the genes for the three components form operons as in fact observed in many bacterial and archaeal genomes. On the other hand, in a typical eukaryotic ABC transporter, the membrane spanning protein and the ATP-binding protein are fused, forming a multi-domain protein with the membrane-spanning domain (MSD) and the nucleotide-binding domain (NBD).

Genes
- VTJ83DRAFT_3399 (98124416): ATP-binding cassette, subfamily B (MDR/TAP), member 10 [K05657]
- VTJ83DRAFT_1449 (98122253): ATP-binding cassette, subfamily B (MDR/TAP), member 1 [K05658; EC 7.6.2.2]
- VTJ83DRAFT_2492 (98123412): ATP-binding cassette, subfamily B (MDR/TAP), member 1 [K05658; EC 7.6.2.2]
- VTJ83DRAFT_3626 (98124669): ATP-binding cassette, subfamily B (MDR/TAP), member 1 [K05658; EC 7.6.2.2]
- VTJ83DRAFT_489 (98126072): ATP-binding cassette, subfamily B (MDR/TAP), member 1 [K05658; EC 7.6.2.2]
- VTJ83DRAFT_5309 (98126539): ATP-binding cassette, subfamily B (MDR/TAP), member 1 [K05658; EC 7.6.2.2]
- VTJ83DRAFT_7038 (98128460): ATP-binding cassette, subfamily B (MDR/TAP), member 1 [K05658; EC 7.6.2.2]
- VTJ83DRAFT_2840 (98123799): ATP-binding cassette, subfamily B (MDR/TAP), member 7 [K05662]
- VTJ83DRAFT_2512 (98123435): ATP-binding cassette, subfamily C (CFTR/MRP), member 1 [K05665; EC 7.6.2.3]
- VTJ83DRAFT_692 (98128328): ATP-binding cassette, subfamily G (WHITE), member 2 [K05681]
- VTJ83DRAFT_1357 (98122151): ATP-binding cassette, subfamily G (WHITE), member 2, PDR [K08711]
- VTJ83DRAFT_1463 (98122269): ATP-binding cassette, subfamily G (WHITE), member 2, PDR [K08711]
- VTJ83DRAFT_2769 (98123719): ATP-binding cassette, subfamily G (WHITE), member 2, PDR [K08711]
- VTJ83DRAFT_5305 (98126535): ATP-binding cassette, subfamily G (WHITE), member 2, PDR [K08711]
- VTJ83DRAFT_5390 (98126629): ATP-binding cassette, subfamily G (WHITE), member 2, PDR [K08711]
- VTJ83DRAFT_6991 (98128407): ATP-binding cassette, subfamily G (WHITE), member 2, PDR [K08711]
